Komagataeibacter nataicola FWP-2023

Carbohydrate-active enzymes of this genome, by CAZy family (locus or protein name [GenBank protein]).
Taxonomy ID: 265960
Lineage: cellular organisms; Bacteria; Pseudomonadati; Pseudomonadota; Alphaproteobacteria; Acetobacterales; Acetobacteraceae; Komagataeibacter
Glycoside Hydrolases (GH) in 26 proteins; GlycosylTransferases (GT) in 41 proteins; Carbohydrate Esterases (CE) in 4 proteins; Carbohydrate-Binding Modules (CBM) in 1 proteins

GH3
  RI056_03980 [WNM09180.1]
  RI056_03260 (fragment) [WNM09086.1]
  RI056_03255 (fragment) [WNM09085.1]
GH5
  RI056_01490 [WNM08826.1]
GH8
  RI056_03305 [WNM09093.1]
GH13
  RI056_15650 (fragment) [WNM08295.1]
  RI056_15675 (GlgX) (fragment) [WNM08299.1]
  RI056_15655 (fragment) [WNM08296.1]
GH20
  RI056_17585 (fragment) [WNM08605.1]
  RI056_01310 [WNM08797.1]
GH23
  RI056_00630 [WNM08712.1]
  RI056_13395 [WNM07960.1]
  RI056_05830 [WNM09473.1]
GH24
  RI056_03590 (fragment) [WNM09131.1]
  RI056_01825 [WNM08884.1]
  RI056_00230 [WNM07303.1]
  RI056_01840 [WNM08887.1]
GH37
  RI056_07370 (TreF) [WNM09713.1]
GH68
  RI056_08505 [WNM09880.1]
GH77
  RI056_15660 (fragment) [WNM08297.1]
  RI056_15665 (MalQ) (fragment) [WNM08298.1]
GH102
  RI056_02570 [WNM08988.1]
GH144
  RI056_15530 [WNM10168.1]
GHnc
  RI056_11285 [WNM07655.1]
  RI056_06450 [WNM09574.1]
GT2
  RI056_04010 [WNM10033.1]
  RI056_04055 [WNM09192.1]
  RI056_01450 [WNM08818.1]
  RI056_06670 (fragment) [WNM09605.1]
  RI056_06210 [WNM09533.1]
  RI056_07910 [WNM09788.1]
  RI056_03295 (BcsA) [WNM10019.1]
  RI056_08730 (MdoH) [WNM09912.1]
  RI056_15315 (fragment) [WNM08241.1]
  RI056_15310 (fragment) [WNM08240.1]
  RI056_08095 [WNM09815.1]
  RI056_08550 [WNM09886.1]
  RI056_01465 (fragment) [WNM08821.1]
  RI056_12760 (BcsA) [WNM07873.1]
  RI056_14955 (BcsA) [WNM08177.1]
GT2+GT4
  RI056_08570 [WNM09890.1]
GT2+GTnc
  RI056_15960 [WNM08332.1]
GT4
  RI056_08365 (fragment) [WNM09856.1]
  RI056_01455 [WNM08819.1]
  RI056_10820 [WNM07582.1]
  RI056_03920 [WNM09175.1]
  RI056_03855 (fragment) [WNM09166.1]
  RI056_08370 (fragment) [WNM09857.1]
  RI056_03860 (fragment) [WNM09167.1]
  RI056_01415 [WNM08814.1]
  RI056_13290 [WNM07946.1]
GT5
  RI056_15690 (GlgA) [WNM08301.1]
GT9
  RI056_04530 [WNM09260.1]
  RI056_13975 [WNM08045.1]
GT19
  RI056_13955 (LpxB) [WNM08041.1]
GT20
  RI056_09140 [WNM09973.1]
  RI056_02160 [WNM08929.1]
GT21
  RI056_05175 (HpnI) [WNM09360.1]
GT28
  RI056_13040 (MurG) [WNM07915.1]
GT30
  RI056_14060 (fragment) [WNM08060.1]
GT51
  RI056_07110 [WNM09677.1]
GT70
  RI056_01470 (fragment) [WNM08822.1]
GT119
  RI056_13045 [WNM07916.1]
  RI056_03715 (RodA) [WNM09151.1]
CE4
  RI056_02280 (PuuE) [WNM08947.1]
CE9
  RI056_17540 (NagA) [WNM08596.1]
  RI056_15915 [WNM08327.1]
CE11
  RI056_13005 (LpxC) (fragment) [WNM10135.1]
CBM48+GH13
  RI056_15680 (fragment) [WNM08300.1]